Organism: Populus trichocarpa. Proteins placed by automatic annotation (unreviewed entries).

Sub-pathway: L-cysteine from L-serine
Step 1 of 2: serine O-acetyltransferase (EC 2.3.1.30). Genes: POPTR_013G109500 (U5FSS1)
  L-serine + acetyl-CoA = O-acetyl-L-serine + CoA [RHEA:24560]

Not placed at a step:
Other members. Genes: POPTR_001G364000 (B9GFK2), POPTR_015G147000 (A0A2K1XN70), POPTR_005G099700 (A0A2K2AEG6)

Pathway: L-cysteine biosynthesis (amino-acid biosynthesis) in Populus trichocarpa.
